Organism: Solanum tuberosum
Source: MapMan bin assignment (PLAZA 5.0)

Assembly and nuclear import (4):
- LOC102588819 (GPN-loop GTPase 2)
- LOC102589848 (GPN-loop GTPase 1)
- LOC102590034 (putative RNA polymerase II subunit B1 CTD phosphatase RPAP2 homolog)
- LOC102594964 (GPN-loop GTPase 3)

Phosphorylation/dephosphorylation (4):
- LOC102591165 (CTD small phosphatase-like protein 2)
- LOC102591407 (cyclin-dependent kinase C-2-like)
- PGSC0003DMG400003085
- PGSC0003DMG400022380

Initiation (31):
LOC102591894, LOC102599174, LOC102603534, LOC102598701, LOC102599084, LOC102592877, PGSC0003DMG400030909, LOC102600380, PGSC0003DMG400022441, PGSC0003DMG401027913, LOC102601502, LOC102591981, PGSC0003DMG400012332, PGSC0003DMG400027984, LOC102604697, LOC102584468, LOC102593687, LOC102595318, LOC102579587, PGSC0003DMG400020805, LOC102583751, LOC102594013, LOC102583950, LOC102589938, LOC102601886,
PGSC0003DMG400029599, PGSC0003DMG400005657, PGSC0003DMG400019087, LOC102591286, PGSC0003DMG400024698, LOC102597292

Co-activation (70):
LOC102605551 LOC102597993 LOC102603738 LOC102588900 PGSC0003DMG400035749 PGSC0003DMG403018444 LOC102594323 PGSC0003DMG400011493 PGSC0003DMG401029009 LOC102600138 LOC102598962 LOC102603303 LOC102590988 PGSC0003DMG400045519 MED10 LOC102602973 LOC102597436 LOC102586902 LOC102603486 LOC102585899 LOC102579059 LOC102578266 PGSC0003DMG400023633 PGSC0003DMG400009164 LOC102602543
LOC107059593 LOC102590084 PGSC0003DMG400014625 LOC102590761 PGSC0003DMG401008332 LOC102594722 PGSC0003DMG401021510 LOC102592474 LOC102597486 LOC102599143 PGSC0003DMG400032554 PGSC0003DMG400043499 LOC102583468 LOC102596306 MED4 PGSC0003DMG400014785 PGSC0003DMG402004858 LOC102594127 PPS7 MED20 LOC102589430 LOC102601226 PGSC0003DMG400003635 PGSC0003DMG400038890 PGSC0003DMG400021202
LOC102603845 LOC102592456 PGSC0003DMG400009351 PGSC0003DMG401000943 PGSC0003DMG401025662 LOC102590394 PGSC0003DMG401000817 LOC102582609 LOC102596874 MED6 LOC102589254 LOC102597158 LOC102579171 LOC102604514 PGSC0003DMG400004351 LOC102586751 PGSC0003DMG400021760 LOC102584443 LOC102604061 LOC102582380

Elongation (17):
LOC102581317, LOC102581960, LOC102581999, LOC102582184, LOC102584212, LOC102584918, LOC102587937, LOC102590457, LOC102594133, LOC102595777, LOC102596336, LOC102599352, LOC102600981, LOC102602709, LOC102604163, PGSC0003DMG400016078, PGSC0003DMG401024850

Termination (10):
- LOC102598621 (uncharacterized LOC102598621)
- LOC102588814 (uncharacterized protein At2g34160-like)
- LOC102597228 (rho-N domain-containing protein 1, chloroplastic)
- LOC102594258 (uncharacterized protein At2g34160-like)
- LOC102591820 (uncharacterized LOC102591820)
- LOC102591092 (uncharacterized LOC102591092)
- PGSC0003DMG400035480
- PGSC0003DMG402016626
- PGSC0003DMG400027494
- LOC102584300 (uncharacterized protein At2g34160-like)

Upstream pausing (1):
- LOC102580101 (death-inducer obliterator 1-like)

MapMan bin: RNA biosynthesis > RNA polymerase II-dependent transcription
Identifier: 15.3
Parent bin: RNA biosynthesis
Child terms with annotated genes: RNA biosynthesis > RNA polymerase II-dependent transcription > RNA polymerase-II assembly and nuclear import (4); RNA biosynthesis > RNA polymerase II-dependent transcription > RNA polymerase-II phosphorylation/dephosphorylation (4); RNA biosynthesis > RNA polymerase II-dependent transcription > transcription initiation (31); RNA biosynthesis > RNA polymerase II-dependent transcription > transcription co-activation (70); RNA biosynthesis > RNA polymerase II-dependent transcription > transcription elongation (17); RNA biosynthesis > RNA polymerase II-dependent transcription > transcription termination (10); RNA biosynthesis > RNA polymerase II-dependent transcription > upstream transcription pausing (1)
